# Amino acid metabolism > biosynthesis > shikimate family > tryptophan > anthranilate phosphoribosyltransferase

Organism: Chondrus crispus
Source: MapMan bin assignment (Mercator4 X4, Ensembl Plants 39)

Genes assigned to this bin (1):
- CHC_T00004022001 (hypothetical protein)

Identifier: 4.1.5.3.2
Parent bin: Amino acid metabolism > biosynthesis > shikimate family > tryptophan
